One subsystem of AGORA2 Paeniclostridium sordellii R26833, a genome-scale metabolic model of Paeniclostridium sordellii R26833, version 2.01: 17 reactions and 3 genes.
Reactions are grouped by the subsystem they have in other AGORA2 strains.

reaction | equation | compartment | EC | gene rule | PMID
acyl-CoA dehydrogenase (Isobutiryl-CoA) | 2 isobutyryl-CoA(4-) + O2 → 2 2-Methylprop-2-enoyl-CoA + 2 H2O | cytoplasm | 1.3.8.1 | Paeniclostridium_sordellii_R26833__.RAST.CDS.3123 | -
dihydroxy-acid dehydratase (2,3-dihydroxy-3-methylbutanoate) | (R)-2,3-Dihydroxy-3-methylbutanoate → 3-methyl-2-oxobutanoate + H2O | cytoplasm | 4.2.1.9 | Paeniclostridium_sordellii_R26833__.RAST.CDS.922 | -
Valine Transaminase | 2-Oxoglutarate + L-valine ⇌ 3-methyl-2-oxobutanoate + L-glutamate | cytoplasm | 2.6.1.42, 2.6.1.6 | Paeniclostridium_sordellii_R26833__.RAST.CDS.2141 | -
Isoleucine Transaminase | 2-Oxoglutarate + L-isoleucine ⇌ 3-methyl-2-oxopentanoate + L-glutamate | cytoplasm | 2.6.1.42 | Paeniclostridium_sordellii_R26833__.RAST.CDS.2141 | -
2-oxoisovalerate dehydrogenase (acylating; 3-methyl-2-oxopentanoate) | 3-methyl-2-oxopentanoate + CoA + NAD+ → 2-methylbutanoyl-CoA(4-) + CO2 + NADH | cytoplasm | 1.2.1.25 | - | -
(S)-2-methylbutanoyl-coa[c]:acceptor 2,3-oxidoreductase | 2-methylbutanoyl-CoA(4-) + FAD ⇌ 2-methylcrotonoyl-CoA(4-) + FADH2 | cytoplasm | 1.3.8.1, 1.3.8.7, 1.3.99.12 | - | -
(S)-2-methylbutanoyl-CoA:oxygen 2,3-oxidoreductase | 2 2-methylbutanoyl-CoA(4-) + O2 → 2 2-methylcrotonoyl-CoA(4-) + 2 H2O | cytoplasm | 1.3.8.1 | Paeniclostridium_sordellii_R26833__.RAST.CDS.3123 | -
Leucine Transaminase | 2-Oxoglutarate + L-leucine ⇌ 4-methyl-2-oxopentanoate + L-glutamate | cytoplasm | 2.6.1.42, 2.6.1.6, 2.6.1.67 | Paeniclostridium_sordellii_R26833__.RAST.CDS.2141 | -
2-oxoisovalerate dehydrogenase (acylating; 4-methyl-2-oxopentaoate) | 4-methyl-2-oxopentanoate + CoA + NAD+ ⇌ CO2 + Isovaleryl-CoA + NADH | cytoplasm | 1.2.1.25 | - | -
3-Methylbutanoyl-CoA:(acceptor) 2,3-oxidoreductase | FAD + Isovaleryl-CoA ⇌ 3-methylbut-2-enoyl-CoA(4-) + FADH2 | cytoplasm | 1.3.8.4 | - | -
Methylcrotonyl-CoA carboxylase | 3-methylbut-2-enoyl-CoA(4-) + ATP + Bicarbonate ⇌ trans-3-methylglutaconyl-CoA(5-) + ADP + H+ + phosphate | cytoplasm | 6.4.1.4 | - | -
(S)-3-Hydroxy-3-methylglutaryl-CoA hydro-lyase | Hydroxymethylglutaryl-CoA ⇌ trans-3-methylglutaconyl-CoA(5-) + H2O | cytoplasm | 4.2.1.18 | - | -
Dihydroxy-acid dehydratase (2,3-dihydroxy-3-methylpentanoate) | (R)-2,3-Dihydroxy-3-methylpentanoate → 3-methyl-2-oxopentanoate + H2O | cytoplasm | 4.2.1.9 | Paeniclostridium_sordellii_R26833__.RAST.CDS.922 | -
Leucine oxidation by gut bacteria | 2 H2O + 3 L-leucine → CO2 + 2 Isocaproate + Isovalerate, 3-Methylbutanoate + 3 Ammonium | cytoplasm | - | - | -
2-Methylacetyl-CoA thiolase | 2-methylacetoacetyl-CoA(4-) + CoA → Acetyl-CoA + Propanoyl-CoA | cytoplasm | 2.3.1.16 | - | -
3-oxoacid CoA-transferase (Succinyl-CoA: acetoacetate) | Acetoacetate + Succinyl-CoA ⇌ Acetoacetyl-CoA + Succinate | cytoplasm | 2.8.3.5 | - | -
Valine oxidation by gut bacteria | 4 H2O + 5 L-valine → CO2 + H+ + 6 Isobutyrate, 2-Methylpropanoate + 5 Ammonium | cytoplasm | - | - | -

Subsystem: Valine, leucine, and isoleucine metabolism